Myo-inositol biosynthesis

Organism: Oryza barthii
Source: Plant Reactome R-OBA-1119378; GO: inositol biosynthetic process (GO:0006021)

Inferred computationally, by protein orthology, from the curated rice pathway; names of forms and residue numbers follow that pathway's proteins.

Parent pathway: Secondary metabolism

Steps:

Step 1: Conversion of Glu-6P into Inositol-3P
Equation: Glc6P -> I3P
Compartment: cytosol
Catalyst: OBART03G06720, inositol-3-phosphate synthase activity (EC 5.5.1.4)
Where:
  Glc6P = D-glucopyranose 6-phosphate
  I3P = 1D-myo-inositol 3-phosphate
Leads on, in another pathway, to: Conversion of Inositol-3P into InsP2 (in Phytic acid biosynthesis (lipid-independent))

Members (1): OBART03G06720